L-methionine biosynthesis via salvage pathway in Bombus bifarius

Class: Amino-acid biosynthesis. Proteins placed by automatic annotation (unreviewed entries).

Sub-pathway: S-methyl-5-thio-alpha-D-ribose 1-phosphate from S-methyl-5'-thioadenosine (phosphorylase route)
Step 1 of 1: S-methyl-5'-thioadenosine phosphorylase (EC 2.4.2.28). Genes: LOC117205423 (A0A6P8LN49)
  S-methyl-5'-thioadenosine + phosphate = 5-(methylsulfanyl)-alpha-D-ribose 1-phosphate + adenine [RHEA:11852]

Sub-pathway: L-methionine from S-methyl-5-thio-alpha-D-ribose 1-phosphate
Step 1 of 6: S-methyl-5-thioribose-1-phosphate isomerase (EC 5.3.1.23). Genes: LOC117204949 (A0A6P8LKD7)
  5-(methylsulfanyl)-alpha-D-ribose 1-phosphate = 5-(methylsulfanyl)-D-ribulose 1-phosphate [RHEA:19989]
Step 2 of 6: methylthioribulose 1-phosphate dehydratase (EC 4.2.1.109). Genes: LOC117210802 (A0A6P8N5Y8)
  5-(methylsulfanyl)-D-ribulose 1-phosphate = 5-methylsulfanyl-2,3-dioxopentyl phosphate + H2O [RHEA:15549]
Step 3 of 6: acireductone synthase (EC 3.1.3.77). Genes: LOC117211808 (A0A6P8MU41)
  5-methylsulfanyl-2,3-dioxopentyl phosphate + H2O = 1,2-dihydroxy-5-(methylsulfanyl)pent-1-en-3-one + phosphate [RHEA:21700]
Step 5 of 6: acireductone dioxygenase (Ni(2+)-requiring) (EC 1.13.11.53); acireductone dioxygenase (Fe(2+)-requiring) (EC 1.13.11.54). Genes: LOC117205696 (A0A6P8LXR4)
  1,2-dihydroxy-5-(methylsulfanyl)pent-1-en-3-one + O2 = 3-(methylsulfanyl)propanoate + CO + formate + 2 H(+) [RHEA:14161]
  1,2-dihydroxy-5-(methylsulfanyl)pent-1-en-3-one + O2 = 4-methylsulfanyl-2-oxobutanoate + formate + 2 H(+) [RHEA:24504]
